Organism: Cucumis sativus
Source: MapMan bin assignment (MapMan store resource 536)

Component Tic32 (3):
csav3_4g005940, csav3_5g001200, csav3_5g001210

Component Tic55 (1):
csav3_4g036370

Component Tic62 (1):
csav3_7g010200

MapMan bin: Protein translocation > chloroplast > inner envelope TIC translocation system > redox regulon complex
Identifier: 23.1.3.5
Parent bin: Protein translocation > chloroplast > inner envelope TIC translocation system
Child terms with annotated genes: Protein translocation > chloroplast > inner envelope TIC translocation system > redox regulon complex > component Tic32 (3); Protein translocation > chloroplast > inner envelope TIC translocation system > redox regulon complex > component Tic55 (1); Protein translocation > chloroplast > inner envelope TIC translocation system > redox regulon complex > component Tic62 (1)
